Pathway: Pyruvate metabolism - Cuniculiplasma divulgatum
KEGG pathway cdiv00620
Organism: Cuniculiplasma divulgatum (Prokaryotes > Archaea > Thermoplasmatota > Cuniculiplasma)
Projected from a reference pathway through KEGG orthologs, so not all of it need apply to this organism.
Class: Metabolism > Carbohydrate metabolism

## Pyruvate oxidation, pyruvate => acetyl-CoA (module M00307, complete in this genome)
1. Pyruvate + Thiamin diphosphate => 2-(alpha-Hydroxyethyl)thiamine diphosphate. Pyruvate + Thiamin diphosphate <=> 2-(alpha-Hydroxyethyl)thiamine diphosphate + CO2 (R00014, EC 1.2.4.1). Catalysed by pyruvate dehydrogenase E1 component subunit alpha: CPM_0222; pyruvate dehydrogenase E1 component subunit beta: CPM_0221.
2. 2-(alpha-Hydroxyethyl)thiamine diphosphate + Enzyme N6-(lipoyl)lysine <=> [Dihydrolipoyllysine-residue acetyltransferase] S-acetyldihydrolipoyllysine + Thiamin diphosphate (R03270, EC 1.2.4.1). Catalysed by pyruvate dehydrogenase E1 component subunit alpha: CPM_0222; pyruvate dehydrogenase E1 component subunit beta: CPM_0221.
3. [Dihydrolipoyllysine-residue acetyltransferase] S-acetyldihydrolipoyllysine <=> Acetyl-CoA + Enzyme N6-(dihydrolipoyl)lysine. Acetyl-CoA + Enzyme N6-(dihydrolipoyl)lysine <=> CoA + [Dihydrolipoyllysine-residue acetyltransferase] S-acetyldihydrolipoyllysine (R02569, EC 2.3.1.12). Catalysed by pyruvate dehydrogenase E2 component (dihydrolipoyllysine-residue acetyltransferase): CPM_0220.
* Alternative to steps 1-3: Pyruvate => Acetyl-CoA. Pyruvate + CoA + NAD+ <=> Acetyl-CoA + CO2 + NADH + H+ (R00209, EC 1.2.1.104). Catalysed by pyruvate dehydrogenase E1 component subunit alpha: CPM_0222; pyruvate dehydrogenase E1 component subunit beta: CPM_0221; dihydrolipoyl dehydrogenase: CPM_0087, CPM_0219; pyruvate dehydrogenase E2 component (dihydrolipoyllysine-residue acetyltransferase): CPM_0220. Alternatively: 2 Reduced ferredoxin + Acetyl-CoA + CO2 + 2 H+ <=> 2 Oxidized ferredoxin + Pyruvate + CoA (R01196, EC 1.2.7.11). Catalysed by 2-oxoglutarate/2-oxoacid ferredoxin oxidoreductase subunit alpha: CPM_0252, CPM_1378; 2-oxoglutarate/2-oxoacid ferredoxin oxidoreductase subunit beta: CPM_0253, CPM_1377.
4. Enzyme N6-(dihydrolipoyl)lysine <=> Enzyme N6-(lipoyl)lysine. Enzyme N6-(dihydrolipoyl)lysine + NAD+ <=> Enzyme N6-(lipoyl)lysine + NADH + H+ (R07618, EC 1.8.1.4). Catalysed by dihydrolipoyl dehydrogenase: CPM_0087, CPM_0219.

## Further reactions
* Pyruvate <=> Phosphoenolpyruvate. ATP + Pyruvate + Orthophosphate <=> AMP + Phosphoenolpyruvate + Diphosphate (R00206, EC 2.7.9.1). Catalysed by pyruvate, orthophosphate dikinase: CPM_0519.
* Oxaloacetate <=> (S)-Malate. (S)-Malate + NAD+ <=> Oxaloacetate + NADH + H+ (R00342, EC 1.1.1.37). Catalysed by malate dehydrogenase: CPM_0403.
* Phosphoenolpyruvate => Pyruvate. ATP + Pyruvate <=> ADP + Phosphoenolpyruvate (R00200, EC 2.7.1.40). Catalysed by pyruvate kinase: CPM_1477.
* Acetate <=> Acetyl-CoA. ATP + Acetate + CoA <=> ADP + Acetyl-CoA + Orthophosphate (R00229, EC 6.2.1.13). Catalysed by acetate---CoA ligase (ADP-forming): CPM_0225.
* Acetate <=> Acetyl adenylate. ATP + Acetate <=> Diphosphate + Acetyl adenylate (R00316, EC 6.2.1.1). Catalysed by acetyl-CoA synthetase: CPM_0020, CPM_1921.
* Acetyl adenylate <=> Acetyl-CoA. Acetyl adenylate + CoA <=> AMP + Acetyl-CoA (R00236, EC 6.2.1.1). Catalysed by acetyl-CoA synthetase: CPM_0020, CPM_1921.
* Acetyl-CoA => Acetoacetyl-CoA. 2 Acetyl-CoA <=> CoA + Acetoacetyl-CoA (R00238, EC 2.3.1.9). Catalysed by acetyl-CoA C-acetyltransferase: CPM_0195, CPM_0852, CPM_1362.
* (S)-Malate <=> Pyruvate. (S)-Malate + NAD+ <=> Pyruvate + CO2 + NADH + H+ (R00214, EC 1.1.1.38). Catalysed by malate dehydrogenase (oxaloacetate-decarboxylating): CPM_0835.
* Acetyl-CoA <=> Acetate. Acetyl-CoA + Propanoate <=> Acetate + Propanoyl-CoA (R00928, EC 2.8.3.1). Catalysed by propionate CoA-transferase: CPM_1073.
* Phosphoenolpyruvate => Pyruvate. Nucleoside triphosphate + Pyruvate <=> NDP + Phosphoenolpyruvate (R02320, EC 2.7.1.40). Catalysed by pyruvate kinase: CPM_1477.
* Oxaloacetate <=> Phosphoenolpyruvate. GTP + Oxaloacetate <=> GDP + Phosphoenolpyruvate + CO2 (R00431, EC 4.1.1.32). Catalysed by phosphoenolpyruvate carboxykinase (GTP): CPM_1336.
* Oxaloacetate <=> Phosphoenolpyruvate. ITP + Oxaloacetate <=> IDP + Phosphoenolpyruvate + CO2 (R00726, EC 4.1.1.32). Catalysed by phosphoenolpyruvate carboxykinase (GTP): CPM_1336.
* (S)-Lactate => Acetate. (S)-Lactate + Oxygen <=> Acetate + CO2 + H2O (R00319, EC 1.13.12.4). Catalysed by lactate 2-monooxygenase: CPM_1628.
* Ethanol <=> Acetaldehyde. Ethanol + NADP+ <=> Acetaldehyde + NADPH + H+ (R00746, EC 1.1.1.2). Catalysed by alcohol dehydrogenase (NADP+): CPM_0895.
* Ethanol <=> Acetaldehyde. Ethanol + NAD+ <=> Acetaldehyde + NADH + H+ (R00754, EC 1.1.1.1). Catalysed by alcohol dehydrogenase, propanol-preferring: CPM_1208.
* (R)-S-Lactoylglutathione => (R)-Lactate. (R)-S-Lactoylglutathione + H2O <=> Glutathione + (R)-Lactate (R01736, EC 3.1.2.6). Catalysed by hydroxyacylglutathione hydrolase: CPM_0175, CPM_0285, CPM_1459.
* (R)-S-Lactoylglutathione <=> Methylglyoxal. (R)-S-Lactoylglutathione <=> Glutathione + Methylglyoxal (R02530, EC 4.4.1.5). Catalysed by lactoylglutathione lyase: CPM_0323.

## Compounds on the reference map, across all species
Pyruvate; Acetyl-CoA; Acetate; Oxaloacetate; Succinate; Formate; Thiamin diphosphate; Phosphoenolpyruvate; Malonyl-CoA; Acetaldehyde; Fumarate; (S)-Malate; (S)-Lactate; Acetyl phosphate; (R)-Lactate; Acetoacetyl-CoA; (S)-Lactaldehyde; Ethanol; Methylglyoxal; (R)-Lactaldehyde; (R)-2-Hydroxybutane-1,2,4-tricarboxylate; (R)-2-Ethylmalate; alpha-Isopropylmalate; Acetylenedicarboxylate; (R)-S-Lactoylglutathione; 2-Hydroxyethylenedicarboxylate; 2-(alpha-Hydroxyethyl)thiamine diphosphate; Acetyl adenylate; 2-Propylmalate; Enzyme N6-(lipoyl)lysine; Enzyme N6-(dihydrolipoyl)lysine; [Dihydrolipoyllysine-residue acetyltransferase] S-acetyldihydrolipoyllysine

## Modules complete in this genome
* Pyruvate oxidation, pyruvate => acetyl-CoA (M00307)

## Related pathways
* Glycolysis / Gluconeogenesis; Citrate cycle (TCA cycle); Fatty acid biosynthesis; Alanine, aspartate and glutamate metabolism; Glycine, serine and threonine metabolism; Valine, leucine and isoleucine biosynthesis; Lysine biosynthesis; Glyoxylate and dicarboxylate metabolism; Propanoate metabolism; Butanoate metabolism; Nicotinate and nicotinamide metabolism
